# F511_14388 targets

Organism: Dorcoceras hygrometricum
Source: PlantRegMap
Method: promoter motif matches that lie in conserved elements or pass the FunTFBS conservation filter

Targets with a functional binding site (FunTFBS) (3):
F511_36774, F511_04051, F511_23638

Targets with a motif in a conserved element (35):
F511_01225 F511_18500 F511_25902 F511_15641 F511_03590 F511_03296 F511_42167 F511_11607 F511_12794 F511_23592 F511_01817 F511_28371 F511_07329 F511_03015 F511_27042 F511_31714 F511_22701 F511_15961 F511_01818 F511_06008 F511_06789 F511_13494 F511_29858 F511_31840 F511_27092
F511_13014 F511_28549 F511_01344 F511_27467 F511_15973 F511_37917 F511_25818 F511_06674 F511_02489 F511_29071
